Cobalamin transport and metabolism - Methylocaldum szegediense
KEGG pathway msze04980
Organism: Methylocaldum szegediense (Prokaryotes > Bacteria > other Gammaproteobacteria > Methylocaldum)
Derived from the reference map by orthology, which does not show that the pathway is active here.
Class: Organismal Systems > Digestive system

## Interactions and regulation (reference wiring, genes placed by orthology)
- cobO activates Cob(II)alamin by binding.

## Genes
- cobO (MSZNOR_4934): Cobalamin adenosyltransferase [K00798; EC 2.5.1.17]
- metH (MSZNOR_1457): cobalamin-dependent methionine synthase [K00548; EC 2.1.1.13]
